Organism: Homoserinibacter YIM 151385, genome GCF_027912415.1 (Actinomycetota); 20 of 21 orthologous groups of one pathway present.

- RpsA, Ribosomal protein S1 (COG0539): OF852_RS03235 (WP_271120380.1, 492 aa)
- RpsB, Ribosomal protein S2 (COG0052): OF852_RS06205 (WP_271120927.1, 323 aa)
- RpsC, Ribosomal protein S3 (COG0092): OF852_RS12290 (WP_271119449.1, 251 aa)
- RpsD, Ribosomal protein S4 or related protein (COG0522): OF852_RS03540 (WP_271120435.1, 209 aa)
- RpsE, Ribosomal protein S5 (COG0098): OF852_RS12340 (WP_271121173.1, 241 aa)
- RpsF, Ribosomal protein S6 (COG0360): OF852_RS10050 (WP_271119021.1, 157 aa)
- RpsG, Ribosomal protein S7 (COG0049): OF852_RS12150 (WP_271119422.1, 156 aa)
- RpsH, Ribosomal protein S8 (COG0096): OF852_RS12325 (WP_271119456.1, 132 aa)
- RpsI, Ribosomal protein S9 (COG0103): OF852_RS12425 (WP_271119472.1, 164 aa)
- RpsJ, Ribosomal protein S10 (COG0051): OF852_RS12255 (WP_141145294.1, 102 aa)
- RpsK, Ribosomal protein S11 (COG0100): OF852_RS12380 (WP_271119464.1, 132 aa)
- RpsL, Ribosomal protein S12 (COG0048): OF852_RS12145 (WP_152582702.1, 124 aa)
- RpsM, Ribosomal protein S13 (COG0099): OF852_RS12375 (WP_271119463.1, 126 aa)
- RpsN, Ribosomal protein S14 (COG0199): OF852_RS10195 (WP_271119050.1, 101 aa)
- RpsO, Ribosomal protein S15P/S13E (COG0184): OF852_RS02095 (WP_271120161.1, 89 aa)
- RpsP, Ribosomal protein S16 (COG0228): OF852_RS06290 (WP_271120944.1, 152 aa)
- RpsQ, Ribosomal protein S17 (COG0186): OF852_RS12305 (WP_271119452.1, 96 aa)
- RpsR, Ribosomal protein S18 (COG0238): OF852_RS10060 (WP_271119023.1, 86 aa)
- RpsS, Ribosomal protein S19 (COG0185): OF852_RS12280 (WP_271119447.1, 93 aa)
- RpsT, Ribosomal protein S20 (COG0268): OF852_RS05020 (WP_271120708.1, 86 aa)
Not found in this genome: RpsU (COG0828)

Pathway or system: Ribosome 30S subunit.
